One subsystem of Path2Models BMID000000141402, a genome-scale metabolic model of Burkholderia sp. (strain 383): 9 reactions and 33 genes.
The model assigns no subsystems; reactions are grouped by the KEGG pathway of their KEGG reaction, so a group may be only a fragment of its pathway. Arrows are two-way because the pipeline did not curate directions.

- D-xylulose 5-phosphate(2-) <-> D-ribulose 5-phosphate(2-) in the intracellular. D-Ribulose-5-phosphate 3-epimerase (EC 5.1.3.1), encoded by Bcep18194_A3623 or MetaCyc_GHLS_458_MONOMER.
- H(+) + D-xylulose 5-phosphate(2-) + ADP <-> ATP + D-Xylulose in the intracellular. ATP:D-xylulose 5-phosphotransferase (EC 2.7.1.17), encoded by Bcep18194_A5917 or Bcep18194_A5936 or Bcep18194_B0888 or Bcep18194_B3071.
- H(+) + NADH(2-) + D-Xylulose <-> D-arabinitol + NAD(+) in the intracellular. D-arabinitol:NAD 4-oxidoreductase (EC 1.1.1.11), encoded by Bcep18194_A5916.
- H(+) + NADH(2-) + D-Xylulose <-> xylitol + NAD(+) in the intracellular. Xylitol:NAD+ 2-oxidoreductase (D-xylulose-forming) (EC 1.1.1.9), encoded by Bcep18194_B3068.
- H2O + UDP-D-glucose(2-) + 2 NAD(+) <-> 3 H(+) + 2 NADH(2-) + UDP-alpha-D-glucuronate(3-) in the intracellular. UDP-glucose:NAD+ 6-oxidoreductase (EC 1.1.1.22), encoded by Bcep18194_A4164 or Bcep18194_B0866 or Bcep18194_B2275 or MetaCyc_GHLS_4285_MONOMER or MetaCyc_GHLS_5695_MONOMER or MetaCyc_GHLS_1013_MONOMER.
- H(+) + NADH(2-) + 3-deoxy-D-glycero-hexo-2,5-diulosonate <-> 2-dehydro-3-deoxy-D-gluconate + NAD(+) in the intracellular. 2-Dehydro-3-deoxy-D-gluconate:NAD+ 5-oxidoreductase (EC 1.1.1.125, 1.1.1.127), encoded by Bcep18194_B0563.
- H2O + 2-dehydro-3-deoxy-D-gluconate <-> D-mannonate in the intracellular. D-mannonate hydro-lyase (EC 4.2.1.8), encoded by Bcep18194_B1358 or MetaCyc_GHLS_4777_MONOMER.
- H(+) + diphosphate(3-) + UDP-D-glucose(2-) <-> H(+) + UTP (3-) + alpha-D-glucose 1-phosphate(2-) in the intracellular. UTP:alpha-D-glucose-1-phosphate uridylyltransferase (EC 2.7.7.9), encoded by Bcep18194_A4584 or Bcep18194_B2109 or Bcep18194_C7385 or MetaCyc_GHLS_5528_MONOMER or MetaCyc_GHLS_1441_MONOMER or MetaCyc_GHLS_7469_MONOMER.
- H2O + NADP(+) + 2,5-dioxopentanoate <-> 2 H(+) + 2-oxoglutarate + NADPH in the intracellular. 2,5-dioxopentanoate:NADP+ 5-oxidoreductase (EC 1.2.1.-, 1.2.1.26, 1.2.1.3), encoded by Bcep18194_A3314 or Bcep18194_A5745 or Bcep18194_A6492 or Bcep18194_B0380 or Bcep18194_B1988 or Bcep18194_B2311 or Bcep18194_B2693 or Bcep18194_C6749 or Bcep18194_C7342 or MetaCyc_GHLS_5316_MONOMER.

Subsystem: Pentose and glucuronate interconversions